# Cell division > cell cycle organisation > cell cycle arrest

Organism: Manihot esculenta
Source: MapMan bin assignment (MapMan store resource 540)

Cell division > cell cycle organisation > cell cycle arrest > regulatory protein (ANAC044/ANAC085) (4):
- LOC110618135 (SUPPRESSOR OF GAMMA RESPONSE 1)
- LOC110605054 (SUPPRESSOR OF GAMMA RESPONSE 1)
- LOC110601397 (NAC domain-containing protein 73)
- LOC110630749 (SUPPRESSOR OF GAMMA RESPONSE 1)

Identifier: 13.2.6
Parent bin: Cell division > cell cycle organisation
Child terms with annotated genes: Cell division > cell cycle organisation > cell cycle arrest > regulatory protein (ANAC044/ANAC085) (4)
